Organism: Fibroporia radiculosa. Proteins placed by automatic annotation (unreviewed entries).

Sub-pathway: UMP from uridine
Step 1 of 1: uridine/cytidine kinase (EC 2.7.1.48). Genes: FIBRA_06472 (J4IBA1)
  uridine + ATP = UMP + ADP + H(+) [RHEA:16825]
  cytidine + ATP = CMP + ADP + H(+) [RHEA:24674]

Pathway: UMP biosynthesis via salvage pathway (pyrimidine metabolism) in Fibroporia radiculosa.
